Membrane bioenergetics in Planomicrobium okeanokoites Marseille P2029
Subsystem of EMBL GEMs Planomicrobium okeanokoites Marseille P2029, a genome-scale metabolic model of Planomicrobium okeanokoites Marseille P2029. It holds 4 reactions and 3 genes.
The model file names no subsystems; reactions are grouped by the subsystem or pathway that their identifiers have in BiGG, VMH, KEGG or MetaCyc, so a group may be only a fragment of its pathway.

- FMN + H+ + NADPH => NADP+ + Flavin mononucleotide reduced in the cytosol. FMN reductase  NADPH dependent, encoded by WP_084243127.1.
- 4 H+ [cytosol] + 0.5 O2 [cytosol] + Menaquinol 7 [cytosol] => H2O [cytosol] + 4 H+ [extracellular space] + Menaquinone 7 [cytosol]. Menauinol oxidase  72 protons, no gene assigned.
- H+ + NADH + Menaquinone 7 => NAD+ + Menaquinol 7 in the cytosol. NADH dehydrogenase  Menaquinone 7  no proton, encoded by WP_084242486.1 or WP_084242490.1.
- 2 H+ [cytosol] + Nitrate [cytosol] + Menaquinol 7 [cytosol] => H2O [cytosol] + Nitrite [cytosol] + 2 H+ [extracellular space] + Menaquinone 7 [cytosol]. Nitrate reductase, no gene assigned.

Genes: WP_084243127.1, WP_084242486.1, WP_084242490.1